Lachancea_thermotolerans (Yeast-Species-GEMs, models): Glycerophospholipid metabolism (part 3 of 5)
Organism: Lachancea thermotolerans
571 reactions and 39 genes.

227. MLCL (2-18:1, 3-16:0, 4-16:1):PC (1-18:1, 2-16:1) acyltransferase, mitochondrial membrane (r_2671), EC 2.3.1.23
   monolysocardiolipin (2-18:1, 3-16:0, 4-16:1) + phosphatidylcholine (1-18:1, 2-16:1) <-> cardiolipin (1-16:1, 2-18:1, 3-16:0, 4-16:1) + 1-acylglycerophosphocholine (18:1)  (mitochondrial membrane)
   Genes: TAZ1 [C5DJ90_LACTC]

228. MLCL (2-18:1, 3-16:0, 4-16:1):PC (1-16:0, 2-16:1) acyltransferase, mitochondrial membrane (r_2668), EC 2.3.1.23
   monolysocardiolipin (2-18:1, 3-16:0, 4-16:1) + phosphatidylcholine (1-16:0, 2-16:1) <-> cardiolipin (1-16:1, 2-18:1, 3-16:0, 4-16:1) + 1-acylglycerophosphocholine (16:0)  (mitochondrial membrane)
   Genes: TAZ1 [C5DJ90_LACTC]

229. MLCL (2-18:1, 3-16:0, 4-16:1):PC (1-18:0, 2-16:1) acyltransferase, mitochondrial membrane (r_2670), EC 2.3.1.23
   monolysocardiolipin (2-18:1, 3-16:0, 4-16:1) + phosphatidylcholine (1-18:0, 2-16:1) <-> cardiolipin (1-16:1, 2-18:1, 3-16:0, 4-16:1) + 1-acylglycerophosphocholine (18:0)  (mitochondrial membrane)
   Genes: TAZ1 [C5DJ90_LACTC]

230. MLCL (2-18:1, 3-16:0, 4-16:1):PC (1-18:0, 2-18:1) acyltransferase, mitochondrial membrane (r_2674), EC 2.3.1.23
   monolysocardiolipin (2-18:1, 3-16:0, 4-16:1) + phosphatidylcholine (1-18:0, 2-18:1) <-> 1-acylglycerophosphocholine (18:0) + cardiolipin (1-18:1, 2-18:1, 3-16:0, 4-16:1)  (mitochondrial membrane)
   Genes: TAZ1 [C5DJ90_LACTC]

231. MLCL (2-18:1, 3-16:1, 4-16:1):PC (1-18:0, 2-18:1) acyltransferase, mitochondrial membrane (r_2682), EC 2.3.1.23
   monolysocardiolipin (2-18:1, 3-16:1, 4-16:1) + phosphatidylcholine (1-18:0, 2-18:1) <-> 1-acylglycerophosphocholine (18:0) + cardiolipin (1-18:1, 2-18:1, 3-16:1, 4-16:1)  (mitochondrial membrane)
   Genes: TAZ1 [C5DJ90_LACTC]

232. MLCL (2-18:1, 3-18:0, 4-16:1):PC (1-18:0, 2-16:1) acyltransferase, mitochondrial membrane (r_2686), EC 2.3.1.23
   monolysocardiolipin (2-18:1, 3-18:0, 4-16:1) + phosphatidylcholine (1-18:0, 2-16:1) <-> cardiolipin (1-16:1, 2-18:1, 3-18:0, 4-16:1) + 1-acylglycerophosphocholine (18:0)  (mitochondrial membrane)
   Genes: TAZ1 [C5DJ90_LACTC]

233. CL (1-16:1, 2-18:1, 3-18:0, 4-16:1) phospholipase (3-position), mitochondrial membrane (r_2618), EC 3.5.1.-
   H2O + cardiolipin (1-16:1, 2-18:1, 3-18:0, 4-16:1) -> H+ + stearate + monolysocardiolipin (1-16:1, 2-18:1, 4-16:1)  (mitochondrial membrane)
   Genes: CLD1 [C5DIN7_LACTC]

234. MLCL (1-16:1, 2-18:1, 4-16:1):PC (1-16:0, 2-18:1) acyltransferase, mitochondrial membrane (r_2800), EC 2.3.1.23
   monolysocardiolipin (1-16:1, 2-18:1, 4-16:1) + phosphatidylcholine (1-16:0, 2-18:1) <-> cardiolipin (1-16:1, 2-18:1, 3-18:1, 4-16:1) + 1-acylglycerophosphocholine (16:0)  (mitochondrial membrane)
   Genes: TAZ1 [C5DJ90_LACTC]

235. MLCL (2-18:1, 3-18:1, 4-16:1):PC (1-16:0, 2-16:1) acyltransferase, mitochondrial membrane (r_2692), EC 2.3.1.23
   monolysocardiolipin (2-18:1, 3-18:1, 4-16:1) + phosphatidylcholine (1-16:0, 2-16:1) <-> cardiolipin (1-16:1, 2-18:1, 3-18:1, 4-16:1) + 1-acylglycerophosphocholine (16:0)  (mitochondrial membrane)
   Genes: TAZ1 [C5DJ90_LACTC]

236. MLCL (2-18:1, 3-18:1, 4-16:1):PC (1-16:1, 2-16:1) acyltransferase, mitochondrial membrane (r_2693), EC 2.3.1.23
   monolysocardiolipin (2-18:1, 3-18:1, 4-16:1) + phosphatidylcholine (1-16:1, 2-16:1) <-> cardiolipin (1-16:1, 2-18:1, 3-18:1, 4-16:1) + 1-acylglycerophosphocholine (16:1)  (mitochondrial membrane)
   Genes: TAZ1 [C5DJ90_LACTC]

237. MLCL (2-18:1, 3-18:1, 4-16:1):PC (1-18:0, 2-16:1) acyltransferase, mitochondrial membrane (r_2694), EC 2.3.1.23
   monolysocardiolipin (2-18:1, 3-18:1, 4-16:1) + phosphatidylcholine (1-18:0, 2-16:1) <-> cardiolipin (1-16:1, 2-18:1, 3-18:1, 4-16:1) + 1-acylglycerophosphocholine (18:0)  (mitochondrial membrane)
   Genes: TAZ1 [C5DJ90_LACTC]

238. MLCL (2-18:1, 3-18:1, 4-16:1):PC (1-18:1, 2-16:1) acyltransferase, mitochondrial membrane (r_2695), EC 2.3.1.23
   monolysocardiolipin (2-18:1, 3-18:1, 4-16:1) + phosphatidylcholine (1-18:1, 2-16:1) <-> cardiolipin (1-16:1, 2-18:1, 3-18:1, 4-16:1) + 1-acylglycerophosphocholine (18:1)  (mitochondrial membrane)
   Genes: TAZ1 [C5DJ90_LACTC]

239. MLCL (1-16:1, 2-18:1, 4-16:1):PC (1-16:1, 2-18:1) acyltransferase, mitochondrial membrane (r_2801), EC 2.3.1.23
   monolysocardiolipin (1-16:1, 2-18:1, 4-16:1) + phosphatidylcholine (1-16:1, 2-18:1) <-> cardiolipin (1-16:1, 2-18:1, 3-18:1, 4-16:1) + 1-acylglycerophosphocholine (16:1)  (mitochondrial membrane)
   Genes: TAZ1 [C5DJ90_LACTC]

240. MLCL (1-16:1, 2-18:1, 4-16:1):PC (1-18:0, 2-18:1) acyltransferase, mitochondrial membrane (r_2802), EC 2.3.1.23
   monolysocardiolipin (1-16:1, 2-18:1, 4-16:1) + phosphatidylcholine (1-18:0, 2-18:1) <-> cardiolipin (1-16:1, 2-18:1, 3-18:1, 4-16:1) + 1-acylglycerophosphocholine (18:0)  (mitochondrial membrane)
   Genes: TAZ1 [C5DJ90_LACTC]

241. MLCL (1-16:1, 2-18:1, 4-16:1):PC (1-18:1, 2-18:1) acyltransferase, mitochondrial membrane (r_2803), EC 2.3.1.23
   monolysocardiolipin (1-16:1, 2-18:1, 4-16:1) + phosphatidylcholine (1-18:1, 2-18:1) <-> cardiolipin (1-16:1, 2-18:1, 3-18:1, 4-16:1) + 1-acylglycerophosphocholine (18:1)  (mitochondrial membrane)
   Genes: TAZ1 [C5DJ90_LACTC]

242. MLCL (2-18:1, 3-16:0, 4-16:1):PC (1-18:1, 2-18:1) acyltransferase, mitochondrial membrane (r_2675), EC 2.3.1.23
   monolysocardiolipin (2-18:1, 3-16:0, 4-16:1) + phosphatidylcholine (1-18:1, 2-18:1) <-> 1-acylglycerophosphocholine (18:1) + cardiolipin (1-18:1, 2-18:1, 3-16:0, 4-16:1)  (mitochondrial membrane)
   Genes: TAZ1 [C5DJ90_LACTC]

243. MLCL (2-18:1, 3-16:1, 4-16:1):PC (1-18:1, 2-18:1) acyltransferase, mitochondrial membrane (r_2683), EC 2.3.1.23
   monolysocardiolipin (2-18:1, 3-16:1, 4-16:1) + phosphatidylcholine (1-18:1, 2-18:1) <-> 1-acylglycerophosphocholine (18:1) + cardiolipin (1-18:1, 2-18:1, 3-16:1, 4-16:1)  (mitochondrial membrane)
   Genes: TAZ1 [C5DJ90_LACTC]

244. MLCL (2-18:1, 3-18:0, 4-16:1):PC (1-18:1, 2-16:1) acyltransferase, mitochondrial membrane (r_2687), EC 2.3.1.23
   monolysocardiolipin (2-18:1, 3-18:0, 4-16:1) + phosphatidylcholine (1-18:1, 2-16:1) <-> cardiolipin (1-16:1, 2-18:1, 3-18:0, 4-16:1) + 1-acylglycerophosphocholine (18:1)  (mitochondrial membrane)
   Genes: TAZ1 [C5DJ90_LACTC]

245. MLCL (2-18:1, 3-18:0, 4-16:1):PC (1-16:0, 2-16:1) acyltransferase, mitochondrial membrane (r_2684), EC 2.3.1.23
   monolysocardiolipin (2-18:1, 3-18:0, 4-16:1) + phosphatidylcholine (1-16:0, 2-16:1) <-> cardiolipin (1-16:1, 2-18:1, 3-18:0, 4-16:1) + 1-acylglycerophosphocholine (16:0)  (mitochondrial membrane)
   Genes: TAZ1 [C5DJ90_LACTC]

246. MLCL (2-18:1, 3-18:0, 4-16:1):PC (1-16:1, 2-16:1) acyltransferase, mitochondrial membrane (r_2685), EC 2.3.1.23
   monolysocardiolipin (2-18:1, 3-18:0, 4-16:1) + phosphatidylcholine (1-16:1, 2-16:1) <-> cardiolipin (1-16:1, 2-18:1, 3-18:0, 4-16:1) + 1-acylglycerophosphocholine (16:1)  (mitochondrial membrane)
   Genes: TAZ1 [C5DJ90_LACTC]

247. MLCL (2-18:1, 3-16:0, 4-16:1):PC (1-16:1, 2-18:1) acyltransferase, mitochondrial membrane (r_2673), EC 2.3.1.23
   monolysocardiolipin (2-18:1, 3-16:0, 4-16:1) + phosphatidylcholine (1-16:1, 2-18:1) <-> 1-acylglycerophosphocholine (16:1) + cardiolipin (1-18:1, 2-18:1, 3-16:0, 4-16:1)  (mitochondrial membrane)
   Genes: TAZ1 [C5DJ90_LACTC]

248. MLCL (2-18:1, 3-16:1, 4-16:1):PC (1-16:1, 2-18:1) acyltransferase, mitochondrial membrane (r_2681), EC 2.3.1.23
   monolysocardiolipin (2-18:1, 3-16:1, 4-16:1) + phosphatidylcholine (1-16:1, 2-18:1) <-> 1-acylglycerophosphocholine (16:1) + cardiolipin (1-18:1, 2-18:1, 3-16:1, 4-16:1)  (mitochondrial membrane)
   Genes: TAZ1 [C5DJ90_LACTC]

249. MLCL (2-18:1, 3-18:0, 4-16:1):PC (1-16:1, 2-18:1) acyltransferase, mitochondrial membrane (r_2689), EC 2.3.1.23
   monolysocardiolipin (2-18:1, 3-18:0, 4-16:1) + phosphatidylcholine (1-16:1, 2-18:1) <-> 1-acylglycerophosphocholine (16:1) + cardiolipin (1-18:1, 2-18:1, 3-18:0, 4-16:1)  (mitochondrial membrane)
   Genes: TAZ1 [C5DJ90_LACTC]

250. MLCL (2-18:1, 3-18:1, 4-16:1):PC (1-16:1, 2-18:1) acyltransferase, mitochondrial membrane (r_2697), EC 2.3.1.23
   monolysocardiolipin (2-18:1, 3-18:1, 4-16:1) + phosphatidylcholine (1-16:1, 2-18:1) <-> 1-acylglycerophosphocholine (16:1) + cardiolipin (1-18:1, 2-18:1, 3-18:1, 4-16:1)  (mitochondrial membrane)
   Genes: TAZ1 [C5DJ90_LACTC]

251. MLCL (2-18:1, 3-16:0, 4-18:1):PC (1-16:1, 2-16:1) acyltransferase, mitochondrial membrane (r_2701), EC 2.3.1.23
   monolysocardiolipin (2-18:1, 3-16:0, 4-18:1) + phosphatidylcholine (1-16:1, 2-16:1) <-> cardiolipin (1-16:1, 2-18:1, 3-16:0, 4-18:1) + 1-acylglycerophosphocholine (16:1)  (mitochondrial membrane)
   Genes: TAZ1 [C5DJ90_LACTC]

252. CL (1-16:1, 2-18:1, 3-16:0, 4-18:1) phospholipase (3-position), mitochondrial membrane (r_2619), EC 3.5.1.-
   H2O + cardiolipin (1-16:1, 2-18:1, 3-16:0, 4-18:1) -> H+ + palmitate + monolysocardiolipin (1-16:1, 2-18:1, 4-18:1)  (mitochondrial membrane)
   Genes: CLD1 [C5DIN7_LACTC]

253. MLCL (1-16:1, 2-18:1, 4-18:1):PC (1-16:0, 2-16:1) acyltransferase, mitochondrial membrane (r_2804), EC 2.3.1.23
   monolysocardiolipin (1-16:1, 2-18:1, 4-18:1) + phosphatidylcholine (1-16:0, 2-16:1) <-> cardiolipin (1-16:1, 2-18:1, 3-16:1, 4-18:1) + 1-acylglycerophosphocholine (16:0)  (mitochondrial membrane)
   Genes: TAZ1 [C5DJ90_LACTC]

254. MLCL (2-18:1, 3-16:1, 4-18:1):PC (1-16:0, 2-16:1) acyltransferase, mitochondrial membrane (r_2708), EC 2.3.1.23
   monolysocardiolipin (2-18:1, 3-16:1, 4-18:1) + phosphatidylcholine (1-16:0, 2-16:1) <-> cardiolipin (1-16:1, 2-18:1, 3-16:1, 4-18:1) + 1-acylglycerophosphocholine (16:0)  (mitochondrial membrane)
   Genes: TAZ1 [C5DJ90_LACTC]

255. MLCL (2-18:1, 3-16:1, 4-18:1):PC (1-16:1, 2-16:1) acyltransferase, mitochondrial membrane (r_2709), EC 2.3.1.23
   monolysocardiolipin (2-18:1, 3-16:1, 4-18:1) + phosphatidylcholine (1-16:1, 2-16:1) <-> cardiolipin (1-16:1, 2-18:1, 3-16:1, 4-18:1) + 1-acylglycerophosphocholine (16:1)  (mitochondrial membrane)
   Genes: TAZ1 [C5DJ90_LACTC]

256. MLCL (2-18:1, 3-16:1, 4-18:1):PC (1-18:0, 2-16:1) acyltransferase, mitochondrial membrane (r_2710), EC 2.3.1.23
   monolysocardiolipin (2-18:1, 3-16:1, 4-18:1) + phosphatidylcholine (1-18:0, 2-16:1) <-> cardiolipin (1-16:1, 2-18:1, 3-16:1, 4-18:1) + 1-acylglycerophosphocholine (18:0)  (mitochondrial membrane)
   Genes: TAZ1 [C5DJ90_LACTC]

257. MLCL (2-18:1, 3-16:1, 4-18:1):PC (1-18:1, 2-16:1) acyltransferase, mitochondrial membrane (r_2711), EC 2.3.1.23
   monolysocardiolipin (2-18:1, 3-16:1, 4-18:1) + phosphatidylcholine (1-18:1, 2-16:1) <-> cardiolipin (1-16:1, 2-18:1, 3-16:1, 4-18:1) + 1-acylglycerophosphocholine (18:1)  (mitochondrial membrane)
   Genes: TAZ1 [C5DJ90_LACTC]

258. MLCL (1-16:1, 2-18:1, 4-18:1):PC (1-16:1, 2-16:1) acyltransferase, mitochondrial membrane (r_2805), EC 2.3.1.23
   monolysocardiolipin (1-16:1, 2-18:1, 4-18:1) + phosphatidylcholine (1-16:1, 2-16:1) <-> cardiolipin (1-16:1, 2-18:1, 3-16:1, 4-18:1) + 1-acylglycerophosphocholine (16:1)  (mitochondrial membrane)
   Genes: TAZ1 [C5DJ90_LACTC]

259. MLCL (1-16:1, 2-18:1, 4-18:1):PC (1-18:0, 2-16:1) acyltransferase, mitochondrial membrane (r_2806), EC 2.3.1.23
   monolysocardiolipin (1-16:1, 2-18:1, 4-18:1) + phosphatidylcholine (1-18:0, 2-16:1) <-> cardiolipin (1-16:1, 2-18:1, 3-16:1, 4-18:1) + 1-acylglycerophosphocholine (18:0)  (mitochondrial membrane)
   Genes: TAZ1 [C5DJ90_LACTC]

260. MLCL (1-16:1, 2-18:1, 4-18:1):PC (1-18:1, 2-16:1) acyltransferase, mitochondrial membrane (r_2807), EC 2.3.1.23
   monolysocardiolipin (1-16:1, 2-18:1, 4-18:1) + phosphatidylcholine (1-18:1, 2-16:1) <-> cardiolipin (1-16:1, 2-18:1, 3-16:1, 4-18:1) + 1-acylglycerophosphocholine (18:1)  (mitochondrial membrane)
   Genes: TAZ1 [C5DJ90_LACTC]

261. MLCL (2-18:1, 3-18:0, 4-16:1):PC (1-18:1, 2-18:1) acyltransferase, mitochondrial membrane (r_2691), EC 2.3.1.23
   monolysocardiolipin (2-18:1, 3-18:0, 4-16:1) + phosphatidylcholine (1-18:1, 2-18:1) <-> 1-acylglycerophosphocholine (18:1) + cardiolipin (1-18:1, 2-18:1, 3-18:0, 4-16:1)  (mitochondrial membrane)
   Genes: TAZ1 [C5DJ90_LACTC]

262. MLCL (2-18:1, 3-18:1, 4-16:1):PC (1-18:1, 2-18:1) acyltransferase, mitochondrial membrane (r_2699), EC 2.3.1.23
   monolysocardiolipin (2-18:1, 3-18:1, 4-16:1) + phosphatidylcholine (1-18:1, 2-18:1) <-> 1-acylglycerophosphocholine (18:1) + cardiolipin (1-18:1, 2-18:1, 3-18:1, 4-16:1)  (mitochondrial membrane)
   Genes: TAZ1 [C5DJ90_LACTC]

263. MLCL (2-18:1, 3-16:0, 4-18:1):PC (1-18:1, 2-16:1) acyltransferase, mitochondrial membrane (r_2703), EC 2.3.1.23
   monolysocardiolipin (2-18:1, 3-16:0, 4-18:1) + phosphatidylcholine (1-18:1, 2-16:1) <-> cardiolipin (1-16:1, 2-18:1, 3-16:0, 4-18:1) + 1-acylglycerophosphocholine (18:1)  (mitochondrial membrane)
   Genes: TAZ1 [C5DJ90_LACTC]

264. MLCL (2-18:1, 3-16:0, 4-18:1):PC (1-16:0, 2-16:1) acyltransferase, mitochondrial membrane (r_2700), EC 2.3.1.23
   monolysocardiolipin (2-18:1, 3-16:0, 4-18:1) + phosphatidylcholine (1-16:0, 2-16:1) <-> cardiolipin (1-16:1, 2-18:1, 3-16:0, 4-18:1) + 1-acylglycerophosphocholine (16:0)  (mitochondrial membrane)
   Genes: TAZ1 [C5DJ90_LACTC]

265. MLCL (2-18:1, 3-16:0, 4-18:1):PC (1-18:0, 2-16:1) acyltransferase, mitochondrial membrane (r_2702), EC 2.3.1.23
   monolysocardiolipin (2-18:1, 3-16:0, 4-18:1) + phosphatidylcholine (1-18:0, 2-16:1) <-> cardiolipin (1-16:1, 2-18:1, 3-16:0, 4-18:1) + 1-acylglycerophosphocholine (18:0)  (mitochondrial membrane)
   Genes: TAZ1 [C5DJ90_LACTC]

266. MLCL (2-18:1, 3-18:0, 4-16:1):PC (1-18:0, 2-18:1) acyltransferase, mitochondrial membrane (r_2690), EC 2.3.1.23
   monolysocardiolipin (2-18:1, 3-18:0, 4-16:1) + phosphatidylcholine (1-18:0, 2-18:1) <-> 1-acylglycerophosphocholine (18:0) + cardiolipin (1-18:1, 2-18:1, 3-18:0, 4-16:1)  (mitochondrial membrane)
   Genes: TAZ1 [C5DJ90_LACTC]

267. MLCL (2-18:1, 3-18:1, 4-16:1):PC (1-18:0, 2-18:1) acyltransferase, mitochondrial membrane (r_2698), EC 2.3.1.23
   monolysocardiolipin (2-18:1, 3-18:1, 4-16:1) + phosphatidylcholine (1-18:0, 2-18:1) <-> 1-acylglycerophosphocholine (18:0) + cardiolipin (1-18:1, 2-18:1, 3-18:1, 4-16:1)  (mitochondrial membrane)
   Genes: TAZ1 [C5DJ90_LACTC]

268. MLCL (2-18:1, 3-16:0, 4-18:1):PC (1-18:0, 2-18:1) acyltransferase, mitochondrial membrane (r_2706), EC 2.3.1.23
   monolysocardiolipin (2-18:1, 3-16:0, 4-18:1) + phosphatidylcholine (1-18:0, 2-18:1) <-> 1-acylglycerophosphocholine (18:0) + cardiolipin (1-18:1, 2-18:1, 3-16:0, 4-18:1)  (mitochondrial membrane)
   Genes: TAZ1 [C5DJ90_LACTC]

269. MLCL (2-18:1, 3-16:1, 4-18:1):PC (1-18:0, 2-18:1) acyltransferase, mitochondrial membrane (r_2714), EC 2.3.1.23
   monolysocardiolipin (2-18:1, 3-16:1, 4-18:1) + phosphatidylcholine (1-18:0, 2-18:1) <-> 1-acylglycerophosphocholine (18:0) + cardiolipin (1-18:1, 2-18:1, 3-16:1, 4-18:1)  (mitochondrial membrane)
   Genes: TAZ1 [C5DJ90_LACTC]

270. MLCL (1-16:0, 2-16:1, 4-16:1):PC (1-18:0, 2-16:1) acyltransferase, mitochondrial membrane (r_2718), EC 2.3.1.23
   monolysocardiolipin (1-16:0, 2-16:1, 4-16:1) + phosphatidylcholine (1-18:0, 2-16:1) <-> cardiolipin (1-16:0, 2-16:1, 3-16:1, 4-16:1) + 1-acylglycerophosphocholine (18:0)  (mitochondrial membrane)
   Genes: TAZ1 [C5DJ90_LACTC]

271. CL (1-16:0, 2-16:1, 3-16:1, 4-16:1) phospholipase (1-position), mitochondrial membrane (r_2585), EC 3.5.1.-
   H2O + cardiolipin (1-16:0, 2-16:1, 3-16:1, 4-16:1) -> H+ + palmitate + monolysocardiolipin (2-16:1, 3-16:1, 4-16:1)  (mitochondrial membrane)
   Genes: CLD1 [C5DIN7_LACTC]

272. MLCL (1-16:0, 2-16:1, 4-16:1):PC (1-16:0, 2-16:1) acyltransferase, mitochondrial membrane (r_2716), EC 2.3.1.23
   monolysocardiolipin (1-16:0, 2-16:1, 4-16:1) + phosphatidylcholine (1-16:0, 2-16:1) <-> cardiolipin (1-16:0, 2-16:1, 3-16:1, 4-16:1) + 1-acylglycerophosphocholine (16:0)  (mitochondrial membrane)
   Genes: TAZ1 [C5DJ90_LACTC]

273. MLCL (1-16:0, 2-16:1, 4-16:1):PC (1-16:1, 2-16:1) acyltransferase, mitochondrial membrane (r_2717), EC 2.3.1.23
   monolysocardiolipin (1-16:0, 2-16:1, 4-16:1) + phosphatidylcholine (1-16:1, 2-16:1) <-> cardiolipin (1-16:0, 2-16:1, 3-16:1, 4-16:1) + 1-acylglycerophosphocholine (16:1)  (mitochondrial membrane)
   Genes: TAZ1 [C5DJ90_LACTC]

274. MLCL (1-16:0, 2-16:1, 4-16:1):PC (1-18:1, 2-16:1) acyltransferase, mitochondrial membrane (r_2719), EC 2.3.1.23
   monolysocardiolipin (1-16:0, 2-16:1, 4-16:1) + phosphatidylcholine (1-18:1, 2-16:1) <-> cardiolipin (1-16:0, 2-16:1, 3-16:1, 4-16:1) + 1-acylglycerophosphocholine (18:1)  (mitochondrial membrane)
   Genes: TAZ1 [C5DJ90_LACTC]

275. MLCL (2-18:1, 3-16:0, 4-18:1):PC (1-18:1, 2-18:1) acyltransferase, mitochondrial membrane (r_2707), EC 2.3.1.23
   monolysocardiolipin (2-18:1, 3-16:0, 4-18:1) + phosphatidylcholine (1-18:1, 2-18:1) <-> 1-acylglycerophosphocholine (18:1) + cardiolipin (1-18:1, 2-18:1, 3-16:0, 4-18:1)  (mitochondrial membrane)
   Genes: TAZ1 [C5DJ90_LACTC]

276. MLCL (2-18:1, 3-16:1, 4-18:1):PC (1-18:1, 2-18:1) acyltransferase, mitochondrial membrane (r_2715), EC 2.3.1.23
   monolysocardiolipin (2-18:1, 3-16:1, 4-18:1) + phosphatidylcholine (1-18:1, 2-18:1) <-> 1-acylglycerophosphocholine (18:1) + cardiolipin (1-18:1, 2-18:1, 3-16:1, 4-18:1)  (mitochondrial membrane)
   Genes: TAZ1 [C5DJ90_LACTC]

277. MLCL (1-16:0, 2-16:1, 4-16:1):PC (1-18:1, 2-18:1) acyltransferase, mitochondrial membrane (r_2723), EC 2.3.1.23
   monolysocardiolipin (1-16:0, 2-16:1, 4-16:1) + phosphatidylcholine (1-18:1, 2-18:1) <-> cardiolipin (1-16:0, 2-16:1, 3-18:1, 4-16:1) + 1-acylglycerophosphocholine (18:1)  (mitochondrial membrane)
   Genes: TAZ1 [C5DJ90_LACTC]

278. CL (1-16:0, 2-16:1, 3-18:1, 4-16:1) phospholipase (1-position), mitochondrial membrane (r_2587), EC 3.5.1.-
   H2O + cardiolipin (1-16:0, 2-16:1, 3-18:1, 4-16:1) -> H+ + palmitate + monolysocardiolipin (2-16:1, 3-18:1, 4-16:1)  (mitochondrial membrane)
   Genes: CLD1 [C5DIN7_LACTC]

279. MLCL (1-16:0, 2-16:1, 4-16:1):PC (1-16:0, 2-18:1) acyltransferase, mitochondrial membrane (r_2720), EC 2.3.1.23
   monolysocardiolipin (1-16:0, 2-16:1, 4-16:1) + phosphatidylcholine (1-16:0, 2-18:1) <-> cardiolipin (1-16:0, 2-16:1, 3-18:1, 4-16:1) + 1-acylglycerophosphocholine (16:0)  (mitochondrial membrane)
   Genes: TAZ1 [C5DJ90_LACTC]

280. MLCL (1-16:0, 2-16:1, 4-16:1):PC (1-16:1, 2-18:1) acyltransferase, mitochondrial membrane (r_2721), EC 2.3.1.23
   monolysocardiolipin (1-16:0, 2-16:1, 4-16:1) + phosphatidylcholine (1-16:1, 2-18:1) <-> cardiolipin (1-16:0, 2-16:1, 3-18:1, 4-16:1) + 1-acylglycerophosphocholine (16:1)  (mitochondrial membrane)
   Genes: TAZ1 [C5DJ90_LACTC]

281. MLCL (1-16:0, 2-16:1, 4-16:1):PC (1-18:0, 2-18:1) acyltransferase, mitochondrial membrane (r_2722), EC 2.3.1.23
   monolysocardiolipin (1-16:0, 2-16:1, 4-16:1) + phosphatidylcholine (1-18:0, 2-18:1) <-> cardiolipin (1-16:0, 2-16:1, 3-18:1, 4-16:1) + 1-acylglycerophosphocholine (18:0)  (mitochondrial membrane)
   Genes: TAZ1 [C5DJ90_LACTC]

282. MLCL (1-16:0, 2-16:1, 4-18:1):PC (1-18:0, 2-16:1) acyltransferase, mitochondrial membrane (r_2726), EC 2.3.1.23
   monolysocardiolipin (1-16:0, 2-16:1, 4-18:1) + phosphatidylcholine (1-18:0, 2-16:1) <-> cardiolipin (1-16:0, 2-16:1, 3-16:1, 4-18:1) + 1-acylglycerophosphocholine (18:0)  (mitochondrial membrane)
   Genes: TAZ1 [C5DJ90_LACTC]

283. CL (1-16:0, 2-16:1, 3-16:1, 4-18:1) phospholipase (1-position), mitochondrial membrane (r_2589), EC 3.5.1.-
   H2O + cardiolipin (1-16:0, 2-16:1, 3-16:1, 4-18:1) -> H+ + palmitate + monolysocardiolipin (2-16:1, 3-16:1, 4-18:1)  (mitochondrial membrane)
   Genes: CLD1 [C5DIN7_LACTC]

284. MLCL (1-16:0, 2-16:1, 4-18:1):PC (1-16:0, 2-16:1) acyltransferase, mitochondrial membrane (r_2724), EC 2.3.1.23
   monolysocardiolipin (1-16:0, 2-16:1, 4-18:1) + phosphatidylcholine (1-16:0, 2-16:1) <-> cardiolipin (1-16:0, 2-16:1, 3-16:1, 4-18:1) + 1-acylglycerophosphocholine (16:0)  (mitochondrial membrane)
   Genes: TAZ1 [C5DJ90_LACTC]

285. MLCL (1-16:0, 2-16:1, 4-18:1):PC (1-16:1, 2-16:1) acyltransferase, mitochondrial membrane (r_2725), EC 2.3.1.23
   monolysocardiolipin (1-16:0, 2-16:1, 4-18:1) + phosphatidylcholine (1-16:1, 2-16:1) <-> cardiolipin (1-16:0, 2-16:1, 3-16:1, 4-18:1) + 1-acylglycerophosphocholine (16:1)  (mitochondrial membrane)
   Genes: TAZ1 [C5DJ90_LACTC]

286. MLCL (1-16:0, 2-16:1, 4-18:1):PC (1-18:1, 2-16:1) acyltransferase, mitochondrial membrane (r_2727), EC 2.3.1.23
   monolysocardiolipin (1-16:0, 2-16:1, 4-18:1) + phosphatidylcholine (1-18:1, 2-16:1) <-> cardiolipin (1-16:0, 2-16:1, 3-16:1, 4-18:1) + 1-acylglycerophosphocholine (18:1)  (mitochondrial membrane)
   Genes: TAZ1 [C5DJ90_LACTC]

287. MLCL (1-16:0, 2-16:1, 4-18:1):PC (1-18:1, 2-18:1) acyltransferase, mitochondrial membrane (r_2731), EC 2.3.1.23
   monolysocardiolipin (1-16:0, 2-16:1, 4-18:1) + phosphatidylcholine (1-18:1, 2-18:1) <-> 1-acylglycerophosphocholine (18:1) + cardiolipin (1-16:0, 2-16:1, 3-18:1, 4-18:1)  (mitochondrial membrane)
   Genes: TAZ1 [C5DJ90_LACTC]

288. MLCL (1-16:1, 2-16:1, 4-18:1):PC (1-18:1, 2-18:1) acyltransferase, mitochondrial membrane (r_2747), EC 2.3.1.23
   monolysocardiolipin (1-16:1, 2-16:1, 4-18:1) + phosphatidylcholine (1-18:1, 2-18:1) <-> 1-acylglycerophosphocholine (18:1) + cardiolipin (1-16:1, 2-16:1, 3-18:1, 4-18:1)  (mitochondrial membrane)
   Genes: TAZ1 [C5DJ90_LACTC]

289. MLCL (1-18:0, 2-16:1, 4-16:1):PC (1-18:1, 2-16:1) acyltransferase, mitochondrial membrane (r_2751), EC 2.3.1.23
   monolysocardiolipin (1-18:0, 2-16:1, 4-16:1) + phosphatidylcholine (1-18:1, 2-16:1) <-> cardiolipin (1-18:0, 2-16:1, 3-16:1, 4-16:1) + 1-acylglycerophosphocholine (18:1)  (mitochondrial membrane)
   Genes: TAZ1 [C5DJ90_LACTC]

290. CL (1-18:0, 2-16:1, 3-16:1, 4-16:1) phospholipase (1-position), mitochondrial membrane (r_2591), EC 3.5.1.-
   H2O + cardiolipin (1-18:0, 2-16:1, 3-16:1, 4-16:1) -> H+ + monolysocardiolipin (2-16:1, 3-16:1, 4-16:1) + stearate  (mitochondrial membrane)
   Genes: CLD1 [C5DIN7_LACTC]

291. MLCL (1-18:0, 2-16:1, 4-16:1):PC (1-16:0, 2-16:1) acyltransferase, mitochondrial membrane (r_2748), EC 2.3.1.23
   monolysocardiolipin (1-18:0, 2-16:1, 4-16:1) + phosphatidylcholine (1-16:0, 2-16:1) <-> cardiolipin (1-18:0, 2-16:1, 3-16:1, 4-16:1) + 1-acylglycerophosphocholine (16:0)  (mitochondrial membrane)
   Genes: TAZ1 [C5DJ90_LACTC]

292. MLCL (1-18:0, 2-16:1, 4-16:1):PC (1-16:1, 2-16:1) acyltransferase, mitochondrial membrane (r_2749), EC 2.3.1.23
   monolysocardiolipin (1-18:0, 2-16:1, 4-16:1) + phosphatidylcholine (1-16:1, 2-16:1) <-> cardiolipin (1-18:0, 2-16:1, 3-16:1, 4-16:1) + 1-acylglycerophosphocholine (16:1)  (mitochondrial membrane)
   Genes: TAZ1 [C5DJ90_LACTC]

293. MLCL (1-18:0, 2-16:1, 4-16:1):PC (1-18:0, 2-16:1) acyltransferase, mitochondrial membrane (r_2750), EC 2.3.1.23
   monolysocardiolipin (1-18:0, 2-16:1, 4-16:1) + phosphatidylcholine (1-18:0, 2-16:1) <-> cardiolipin (1-18:0, 2-16:1, 3-16:1, 4-16:1) + 1-acylglycerophosphocholine (18:0)  (mitochondrial membrane)
   Genes: TAZ1 [C5DJ90_LACTC]

294. MLCL (1-16:0, 2-16:1, 4-18:1):PC (1-18:0, 2-18:1) acyltransferase, mitochondrial membrane (r_2730), EC 2.3.1.23
   monolysocardiolipin (1-16:0, 2-16:1, 4-18:1) + phosphatidylcholine (1-18:0, 2-18:1) <-> 1-acylglycerophosphocholine (18:0) + cardiolipin (1-16:0, 2-16:1, 3-18:1, 4-18:1)  (mitochondrial membrane)
   Genes: TAZ1 [C5DJ90_LACTC]

295. MLCL (1-16:1, 2-16:1, 4-18:1):PC (1-18:0, 2-18:1) acyltransferase, mitochondrial membrane (r_2746), EC 2.3.1.23
   monolysocardiolipin (1-16:1, 2-16:1, 4-18:1) + phosphatidylcholine (1-18:0, 2-18:1) <-> 1-acylglycerophosphocholine (18:0) + cardiolipin (1-16:1, 2-16:1, 3-18:1, 4-18:1)  (mitochondrial membrane)
   Genes: TAZ1 [C5DJ90_LACTC]

296. MLCL (1-18:0, 2-16:1, 4-16:1):PC (1-18:0, 2-18:1) acyltransferase, mitochondrial membrane (r_2754), EC 2.3.1.23
   monolysocardiolipin (1-18:0, 2-16:1, 4-16:1) + phosphatidylcholine (1-18:0, 2-18:1) <-> cardiolipin (1-18:0, 2-16:1, 3-18:1, 4-16:1) + 1-acylglycerophosphocholine (18:0)  (mitochondrial membrane)
   Genes: TAZ1 [C5DJ90_LACTC]

297. CL (1-18:0, 2-16:1, 3-18:1, 4-16:1) phospholipase (1-position), mitochondrial membrane (r_2593), EC 3.5.1.-
   H2O + cardiolipin (1-18:0, 2-16:1, 3-18:1, 4-16:1) -> H+ + monolysocardiolipin (2-16:1, 3-18:1, 4-16:1) + stearate  (mitochondrial membrane)
   Genes: CLD1 [C5DIN7_LACTC]

298. MLCL (1-18:0, 2-16:1, 4-16:1):PC (1-16:0, 2-18:1) acyltransferase, mitochondrial membrane (r_2752), EC 2.3.1.23
   monolysocardiolipin (1-18:0, 2-16:1, 4-16:1) + phosphatidylcholine (1-16:0, 2-18:1) <-> cardiolipin (1-18:0, 2-16:1, 3-18:1, 4-16:1) + 1-acylglycerophosphocholine (16:0)  (mitochondrial membrane)
   Genes: TAZ1 [C5DJ90_LACTC]

299. MLCL (1-18:0, 2-16:1, 4-16:1):PC (1-16:1, 2-18:1) acyltransferase, mitochondrial membrane (r_2753), EC 2.3.1.23
   monolysocardiolipin (1-18:0, 2-16:1, 4-16:1) + phosphatidylcholine (1-16:1, 2-18:1) <-> cardiolipin (1-18:0, 2-16:1, 3-18:1, 4-16:1) + 1-acylglycerophosphocholine (16:1)  (mitochondrial membrane)
   Genes: TAZ1 [C5DJ90_LACTC]

300. MLCL (1-18:0, 2-16:1, 4-16:1):PC (1-18:1, 2-18:1) acyltransferase, mitochondrial membrane (r_2755), EC 2.3.1.23
   monolysocardiolipin (1-18:0, 2-16:1, 4-16:1) + phosphatidylcholine (1-18:1, 2-18:1) <-> cardiolipin (1-18:0, 2-16:1, 3-18:1, 4-16:1) + 1-acylglycerophosphocholine (18:1)  (mitochondrial membrane)
   Genes: TAZ1 [C5DJ90_LACTC]

301. MLCL (1-18:0, 2-16:1, 4-18:1):PC (1-18:1, 2-16:1) acyltransferase, mitochondrial membrane (r_2759), EC 2.3.1.23
   monolysocardiolipin (1-18:0, 2-16:1, 4-18:1) + phosphatidylcholine (1-18:1, 2-16:1) <-> cardiolipin (1-18:0, 2-16:1, 3-16:1, 4-18:1) + 1-acylglycerophosphocholine (18:1)  (mitochondrial membrane)
   Genes: TAZ1 [C5DJ90_LACTC]

302. CL (1-18:0, 2-16:1, 3-16:1, 4-18:1) phospholipase (1-position), mitochondrial membrane (r_2595), EC 3.5.1.-
   H2O + cardiolipin (1-18:0, 2-16:1, 3-16:1, 4-18:1) -> H+ + monolysocardiolipin (2-16:1, 3-16:1, 4-18:1) + stearate  (mitochondrial membrane)
   Genes: CLD1 [C5DIN7_LACTC]

303. MLCL (1-18:0, 2-16:1, 4-18:1):PC (1-16:0, 2-16:1) acyltransferase, mitochondrial membrane (r_2756), EC 2.3.1.23
   monolysocardiolipin (1-18:0, 2-16:1, 4-18:1) + phosphatidylcholine (1-16:0, 2-16:1) <-> cardiolipin (1-18:0, 2-16:1, 3-16:1, 4-18:1) + 1-acylglycerophosphocholine (16:0)  (mitochondrial membrane)
   Genes: TAZ1 [C5DJ90_LACTC]

304. MLCL (1-18:0, 2-16:1, 4-18:1):PC (1-16:1, 2-16:1) acyltransferase, mitochondrial membrane (r_2757), EC 2.3.1.23
   monolysocardiolipin (1-18:0, 2-16:1, 4-18:1) + phosphatidylcholine (1-16:1, 2-16:1) <-> cardiolipin (1-18:0, 2-16:1, 3-16:1, 4-18:1) + 1-acylglycerophosphocholine (16:1)  (mitochondrial membrane)
   Genes: TAZ1 [C5DJ90_LACTC]

305. MLCL (1-18:0, 2-16:1, 4-18:1):PC (1-18:0, 2-16:1) acyltransferase, mitochondrial membrane (r_2758), EC 2.3.1.23
   monolysocardiolipin (1-18:0, 2-16:1, 4-18:1) + phosphatidylcholine (1-18:0, 2-16:1) <-> cardiolipin (1-18:0, 2-16:1, 3-16:1, 4-18:1) + 1-acylglycerophosphocholine (18:0)  (mitochondrial membrane)
   Genes: TAZ1 [C5DJ90_LACTC]

306. MLCL (1-18:0, 2-16:1, 4-18:1):PC (1-18:0, 2-18:1) acyltransferase, mitochondrial membrane (r_2762), EC 2.3.1.23
   monolysocardiolipin (1-18:0, 2-16:1, 4-18:1) + phosphatidylcholine (1-18:0, 2-18:1) <-> 1-acylglycerophosphocholine (18:0) + cardiolipin (1-18:0, 2-16:1, 3-18:1, 4-18:1)  (mitochondrial membrane)
   Genes: TAZ1 [C5DJ90_LACTC]

307. MLCL (1-18:1, 2-16:1, 4-18:1):PC (1-18:0, 2-18:1) acyltransferase, mitochondrial membrane (r_2778), EC 2.3.1.23
   monolysocardiolipin (1-18:1, 2-16:1, 4-18:1) + phosphatidylcholine (1-18:0, 2-18:1) <-> 1-acylglycerophosphocholine (18:0) + cardiolipin (1-18:1, 2-16:1, 3-18:1, 4-18:1)  (mitochondrial membrane)
   Genes: TAZ1 [C5DJ90_LACTC]

308. MLCL (1-16:0, 2-18:1, 4-16:1):PC (1-18:0, 2-16:1) acyltransferase, mitochondrial membrane (r_2782), EC 2.3.1.23
   monolysocardiolipin (1-16:0, 2-18:1, 4-16:1) + phosphatidylcholine (1-18:0, 2-16:1) <-> cardiolipin (1-16:0, 2-18:1, 3-16:1, 4-16:1) + 1-acylglycerophosphocholine (18:0)  (mitochondrial membrane)
   Genes: TAZ1 [C5DJ90_LACTC]

309. CL (1-16:0, 2-18:1, 3-16:1, 4-16:1) phospholipase (1-position), mitochondrial membrane (r_2597), EC 3.5.1.-
   H2O + cardiolipin (1-16:0, 2-18:1, 3-16:1, 4-16:1) -> H+ + palmitate + monolysocardiolipin (2-18:1, 3-16:1, 4-16:1)  (mitochondrial membrane)
   Genes: CLD1 [C5DIN7_LACTC]

310. MLCL (2-18:1, 3-16:1, 4-16:1):PC (1-16:0, 2-18:1) acyltransferase, mitochondrial membrane (r_2680), EC 2.3.1.23
   monolysocardiolipin (2-18:1, 3-16:1, 4-16:1) + phosphatidylcholine (1-16:0, 2-18:1) <-> 1-acylglycerophosphocholine (16:0) + cardiolipin (1-18:1, 2-18:1, 3-16:1, 4-16:1)  (mitochondrial membrane)
   Genes: TAZ1 [C5DJ90_LACTC]

311. MLCL (2-18:1, 3-16:0, 4-16:1):PC (1-16:0, 2-18:1) acyltransferase, mitochondrial membrane (r_2672), EC 2.3.1.23
   monolysocardiolipin (2-18:1, 3-16:0, 4-16:1) + phosphatidylcholine (1-16:0, 2-18:1) <-> 1-acylglycerophosphocholine (16:0) + cardiolipin (1-18:1, 2-18:1, 3-16:0, 4-16:1)  (mitochondrial membrane)
   Genes: TAZ1 [C5DJ90_LACTC]

312. MLCL (2-18:1, 3-18:0, 4-16:1):PC (1-16:0, 2-18:1) acyltransferase, mitochondrial membrane (r_2688), EC 2.3.1.23
   monolysocardiolipin (2-18:1, 3-18:0, 4-16:1) + phosphatidylcholine (1-16:0, 2-18:1) <-> 1-acylglycerophosphocholine (16:0) + cardiolipin (1-18:1, 2-18:1, 3-18:0, 4-16:1)  (mitochondrial membrane)
   Genes: TAZ1 [C5DJ90_LACTC]

313. MLCL (2-18:1, 3-18:1, 4-16:1):PC (1-16:0, 2-18:1) acyltransferase, mitochondrial membrane (r_2696), EC 2.3.1.23
   monolysocardiolipin (2-18:1, 3-18:1, 4-16:1) + phosphatidylcholine (1-16:0, 2-18:1) <-> 1-acylglycerophosphocholine (16:0) + cardiolipin (1-18:1, 2-18:1, 3-18:1, 4-16:1)  (mitochondrial membrane)
   Genes: TAZ1 [C5DJ90_LACTC]

314. MLCL (2-18:1, 3-16:0, 4-18:1):PC (1-16:0, 2-18:1) acyltransferase, mitochondrial membrane (r_2704), EC 2.3.1.23
   monolysocardiolipin (2-18:1, 3-16:0, 4-18:1) + phosphatidylcholine (1-16:0, 2-18:1) <-> 1-acylglycerophosphocholine (16:0) + cardiolipin (1-18:1, 2-18:1, 3-16:0, 4-18:1)  (mitochondrial membrane)
   Genes: TAZ1 [C5DJ90_LACTC]

315. MLCL (2-18:1, 3-16:1, 4-18:1):PC (1-16:0, 2-18:1) acyltransferase, mitochondrial membrane (r_2712), EC 2.3.1.23
   monolysocardiolipin (2-18:1, 3-16:1, 4-18:1) + phosphatidylcholine (1-16:0, 2-18:1) <-> 1-acylglycerophosphocholine (16:0) + cardiolipin (1-18:1, 2-18:1, 3-16:1, 4-18:1)  (mitochondrial membrane)
   Genes: TAZ1 [C5DJ90_LACTC]

316. MLCL (1-16:0, 2-16:1, 4-18:1):PC (1-16:0, 2-18:1) acyltransferase, mitochondrial membrane (r_2728), EC 2.3.1.23
   monolysocardiolipin (1-16:0, 2-16:1, 4-18:1) + phosphatidylcholine (1-16:0, 2-18:1) <-> 1-acylglycerophosphocholine (16:0) + cardiolipin (1-16:0, 2-16:1, 3-18:1, 4-18:1)  (mitochondrial membrane)
   Genes: TAZ1 [C5DJ90_LACTC]

317. MLCL (1-16:1, 2-16:1, 4-18:1):PC (1-16:0, 2-18:1) acyltransferase, mitochondrial membrane (r_2744), EC 2.3.1.23
   monolysocardiolipin (1-16:1, 2-16:1, 4-18:1) + phosphatidylcholine (1-16:0, 2-18:1) <-> 1-acylglycerophosphocholine (16:0) + cardiolipin (1-16:1, 2-16:1, 3-18:1, 4-18:1)  (mitochondrial membrane)
   Genes: TAZ1 [C5DJ90_LACTC]

318. MLCL (1-18:0, 2-16:1, 4-18:1):PC (1-16:0, 2-18:1) acyltransferase, mitochondrial membrane (r_2760), EC 2.3.1.23
   monolysocardiolipin (1-18:0, 2-16:1, 4-18:1) + phosphatidylcholine (1-16:0, 2-18:1) <-> 1-acylglycerophosphocholine (16:0) + cardiolipin (1-18:0, 2-16:1, 3-18:1, 4-18:1)  (mitochondrial membrane)
   Genes: TAZ1 [C5DJ90_LACTC]

319. MLCL (1-18:1, 2-16:1, 4-18:1):PC (1-16:0, 2-18:1) acyltransferase, mitochondrial membrane (r_2776), EC 2.3.1.23
   monolysocardiolipin (1-18:1, 2-16:1, 4-18:1) + phosphatidylcholine (1-16:0, 2-18:1) <-> 1-acylglycerophosphocholine (16:0) + cardiolipin (1-18:1, 2-16:1, 3-18:1, 4-18:1)  (mitochondrial membrane)
   Genes: TAZ1 [C5DJ90_LACTC]

320. MLCL (1-16:0, 2-18:1, 4-16:1):PC (1-16:0, 2-16:1) acyltransferase, mitochondrial membrane (r_2780), EC 2.3.1.23
   monolysocardiolipin (1-16:0, 2-18:1, 4-16:1) + phosphatidylcholine (1-16:0, 2-16:1) <-> cardiolipin (1-16:0, 2-18:1, 3-16:1, 4-16:1) + 1-acylglycerophosphocholine (16:0)  (mitochondrial membrane)
   Genes: TAZ1 [C5DJ90_LACTC]

321. MLCL (1-16:0, 2-18:1, 4-16:1):PC (1-16:1, 2-16:1) acyltransferase, mitochondrial membrane (r_2781), EC 2.3.1.23
   monolysocardiolipin (1-16:0, 2-18:1, 4-16:1) + phosphatidylcholine (1-16:1, 2-16:1) <-> cardiolipin (1-16:0, 2-18:1, 3-16:1, 4-16:1) + 1-acylglycerophosphocholine (16:1)  (mitochondrial membrane)
   Genes: TAZ1 [C5DJ90_LACTC]

322. MLCL (1-16:0, 2-18:1, 4-16:1):PC (1-18:1, 2-16:1) acyltransferase, mitochondrial membrane (r_2783), EC 2.3.1.23
   monolysocardiolipin (1-16:0, 2-18:1, 4-16:1) + phosphatidylcholine (1-18:1, 2-16:1) <-> cardiolipin (1-16:0, 2-18:1, 3-16:1, 4-16:1) + 1-acylglycerophosphocholine (18:1)  (mitochondrial membrane)
   Genes: TAZ1 [C5DJ90_LACTC]

323. MLCL (1-18:0, 2-16:1, 4-18:1):PC (1-18:1, 2-18:1) acyltransferase, mitochondrial membrane (r_2763), EC 2.3.1.23
   monolysocardiolipin (1-18:0, 2-16:1, 4-18:1) + phosphatidylcholine (1-18:1, 2-18:1) <-> 1-acylglycerophosphocholine (18:1) + cardiolipin (1-18:0, 2-16:1, 3-18:1, 4-18:1)  (mitochondrial membrane)
   Genes: TAZ1 [C5DJ90_LACTC]